Lipoprotein biosynthesis (diacylglyceryl transfer) in Parachlamydia acanthamoebae UV-7

Class: Protein modification. Proteins placed by automatic annotation (unreviewed entries).

Member: phosphatidylglycerol--prolipoprotein diacylglyceryl transferase (EC 2.5.1.145). Genes: lgt (PUV_12460, F8KWR6)
  L-cysteinyl-[prolipoprotein] + a 1,2-diacyl-sn-glycero-3-phospho-(1'-sn-glycerol) = an S-1,2-diacyl-sn-glyceryl-L-cysteinyl-[prolipoprotein] + sn-glycerol 1-phosphate + H(+) [RHEA:56712]
